One subsystem of AGORA2 Parabacteroides goldsteinii CL02T12C30, a genome-scale metabolic model of Parabacteroides goldsteinii CL02T12C30, version 2.01: 564 reactions (part 2 of 3).
Reactions are grouped by the subsystem they have in other AGORA2 strains.

183. chromate transport out via proton antiport, periplasmatic
   chromate [cytoplasm] + H+ [periplasm] <-> chromate [periplasm] + H+ [cytoplasm]

184. chromate diffusion extracellular to periplasm
   chromate [extracellular] <-> chromate [periplasm]

185. cerivastatin-M1 diffusion extracellular to periplasm
   cerivastatin-M1 [extracellular] <-> cerivastatin-M1 [periplasm]

186. cerivastatin-M23 diffusion extracellular to periplasm
   cerivastatin-M23 [extracellular] <-> cerivastatin-M23 [periplasm]

187. crotonobetaine diffusion extracellular to periplasm
   crotonobetaine [extracellular] <-> crotonobetaine [periplasm]

188. Crotono-betaine ABC transport, periplasmatic
   ATP [cytoplasm] + crotonobetaine [periplasm] + H2O [cytoplasm] -> ADP [cytoplasm] + crotonobetaine [cytoplasm] + H+ [cytoplasm] + phosphate [cytoplasm]

189. Cu2+ diffusion extracellular to periplasm
   Cu2+ [extracellular] <-> Cu2+ [periplasm]

190. Copper transport via ABC system, periplasmatic
   ATP [cytoplasm] + Cu2+ [periplasm] + H2O [cytoplasm] -> ADP [cytoplasm] + Cu2+ [cytoplasm] + H+ [cytoplasm] + phosphate [cytoplasm]

191. Copper export via ATPase, periplasmatic
   ATP [cytoplasm] + Cu2+ [cytoplasm] + H2O [cytoplasm] -> ADP [cytoplasm] + Cu2+ [periplasm] + H+ [cytoplasm] + phosphate [cytoplasm]

192. cerivastatin-M1-glucuronide diffusion extracellular to periplasm
   cerivastatin-M1-glucuronide [extracellular] <-> cerivastatin-M1-glucuronide [periplasm]

193. cerivastatin-M23-glucuronide diffusion extracellular to periplasm
   cerivastatin-M23-glucuronide [extracellular] <-> cerivastatin-M23-glucuronide [periplasm]

194. Cytidine diffusion extracellular to periplasm
   Cytidine [extracellular] <-> Cytidine [periplasm]

195. Cytidine Transport in via Proton Symport, Reversible, periplasmatic
   Cytidine [periplasm] + H+ [periplasm] <-> Cytidine [cytoplasm] + H+ [cytoplasm]

196. Clonazepam diffusion extracellular to periplasm
   Clonazepam [extracellular] <-> Clonazepam [periplasm]

197. Clonazepam transport, reversible, hypothetical reaction, periplasmatic
   Clonazepam [periplasm] <-> Clonazepam [cytoplasm]

198. Deaminated Amiodarone Glucuronide (M14) diffusion extracellular to periplasm
   Deaminated Amiodarone Glucuronide (M14) [extracellular] <-> Deaminated Amiodarone Glucuronide (M14) [periplasm]

199. Deaminated Amiodarone (M5) diffusion extracellular to periplasm
   Deaminated Amiodarone (M5) [extracellular] <-> Deaminated Amiodarone (M5) [periplasm]

200. 2-deoxyadenosine diffusion extracellular to periplasm
   2-deoxyadenosine [extracellular] <-> 2-deoxyadenosine [periplasm]

201. deoxyadenosine transport in via proton symport reversible, periplasmatic
   2-deoxyadenosine [periplasm] + H+ [periplasm] <-> 2-deoxyadenosine [cytoplasm] + H+ [cytoplasm]

202. Diclofenac Acyl Glucuronide diffusion extracellular to periplasm
   Diclofenac Acyl Glucuronide [extracellular] <-> Diclofenac Acyl Glucuronide [periplasm]

203. Diclofenac diffusion extracellular to periplasm
   Diclofenac [extracellular] <-> Diclofenac [periplasm]

204. deoxycholic acid diffusion extracellular to periplasm
   deoxycholic acid [extracellular] <-> deoxycholic acid [periplasm]

205. Deoxycytidine diffusion extracellular to periplasm
   Deoxycytidine [extracellular] <-> Deoxycytidine [periplasm]

206. deoxycytidine transport in via proton symport reversible, periplasmatic
   Deoxycytidine [periplasm] + H+ [periplasm] <-> Deoxycytidine [cytoplasm] + H+ [cytoplasm]

207. Di-N-Desethylamiodarone Glucuronide Conjugate (DDEA_Glc)  diffusion extracellular to periplasm
   Di-N-Desethylamiodarone Glucuronide Conjugate (DDEA_Glc) [extracellular] <-> Di-N-Desethylamiodarone Glucuronide Conjugate (DDEA_Glc) [periplasm]

208. Di-N-Desethylamiodarone (DDEA)  diffusion extracellular to periplasm
   Di-N-Desethylamiodarone (DDEA) [extracellular] <-> Di-N-Desethylamiodarone (DDEA) [periplasm]

209. Desmethylastemozole Glucuronide diffusion extracellular to periplasm
   Desmethylastemozole Glucuronide [extracellular] <-> Desmethylastemozole Glucuronide [periplasm]

210. Desmethylastemizole diffusion extracellular to periplasm
   Desmethylastemizole [extracellular] <-> Desmethylastemizole [periplasm]

211. Gemcitabine diffusion extracellular to periplasm
   Gemcitabine [extracellular] <-> Gemcitabine [periplasm]

212. Gemcitabine (2,2-difluorodeoxycytidine) Purine nucleoside ABC transporter, periplasmatic
   ATP [cytoplasm] + Gemcitabine [periplasm] + H2O [cytoplasm] -> ADP [cytoplasm] + Gemcitabine [cytoplasm] + H+ [cytoplasm] + phosphate [cytoplasm]

213. 2,2-Difluorodeoxyuridine export, periplasmatic
   2,2-Difluorodeoxyuridine [cytoplasm] -> 2,2-Difluorodeoxyuridine [periplasm]

214. 2,2-Difluorodeoxyuridine diffusion extracellular to periplasm
   2,2-Difluorodeoxyuridine [extracellular] <-> 2,2-Difluorodeoxyuridine [periplasm]

215. glycochenodeoxycholate diffusion extracellular to periplasm
   glycochenodeoxycholate [extracellular] <-> glycochenodeoxycholate [periplasm]

216. Deoxyguanosine diffusion extracellular to periplasm
   Deoxyguanosine [extracellular] <-> Deoxyguanosine [periplasm]

217. deoxyguanosine transport in via proton symport, periplasmatic
   Deoxyguanosine [periplasm] + H+ [periplasm] -> Deoxyguanosine [cytoplasm] + H+ [cytoplasm]

218. Digoxin 16-Glucuronide diffusion extracellular to periplasm
   Digoxin 16-Glucuronide [extracellular] <-> Digoxin 16-Glucuronide [periplasm]

219. Digoxin diffusion extracellular to periplasm
   Digoxin [extracellular] <-> Digoxin [periplasm]

220. Deoxyinosine diffusion extracellular to periplasm
   Deoxyinosine [extracellular] <-> Deoxyinosine [periplasm]

221. deoxyinosine transport in via proton symport, periplasmatic
   Deoxyinosine [periplasm] + H+ [periplasm] -> Deoxyinosine [cytoplasm] + H+ [cytoplasm]

222. Deleobuvir Glucuronide diffusion extracellular to periplasm
   Deleobuvir Glucuronide [extracellular] <-> Deleobuvir Glucuronide [periplasm]

223. Deleobuvir diffusion extracellular to periplasm
   Deleobuvir [extracellular] <-> Deleobuvir [periplasm]

224. 5-O-Desmethyl Donepezil diffusion extracellular to periplasm
   5-O-Desmethyl Donepezil [extracellular] <-> 5-O-Desmethyl Donepezil [periplasm]

225. 6-O-Desmethyldonepezil diffusion extracellular to periplasm
   6-O-Desmethyldonepezil [extracellular] <-> 6-O-Desmethyldonepezil [periplasm]

226. Donepezil Metabolite M11 diffusion extracellular to periplasm
   Donepezil Metabolite M11 [extracellular] <-> Donepezil Metabolite M11 [periplasm]

227. Donepezil Metabolite M12 diffusion extracellular to periplasm
   Donepezil Metabolite M12 [extracellular] <-> Donepezil Metabolite M12 [periplasm]

228. Donepezil Metabolite M13 diffusion extracellular to periplasm
   Donepezil Metabolite M13 [extracellular] <-> Donepezil Metabolite M13 [periplasm]

229. Donepezil Metabolite M14 diffusion extracellular to periplasm
   Donepezil Metabolite M14 [extracellular] <-> Donepezil Metabolite M14 [periplasm]

230. Donepezil Metabolite M9 diffusion extracellular to periplasm
   Donepezil Metabolite M9 [extracellular] <-> Donepezil Metabolite M9 [periplasm]

231. Etravarine Dihydroxylated Glucuronide diffusion extracellular to periplasm
   Etravarine Dihydroxylated Glucuronide [extracellular] <-> Etravarine Dihydroxylated Glucuronide [periplasm]

232. Etravarine Dihydroxylated (M4, M5, M6) diffusion extracellular to periplasm
   Etravarine Dihydroxylated (M4, M5, M6) [extracellular] <-> Etravarine Dihydroxylated (M4, M5, M6) [periplasm]

233. Dihydroxyvoriconazole Glucuronide diffusion extracellular to periplasm
   Dihydroxyvoriconazole Glucuronide [extracellular] <-> Dihydroxyvoriconazole Glucuronide [periplasm]

234. Dihydroxyvoriconazole diffusion extracellular to periplasm
   Dihydroxyvoriconazole [extracellular] <-> Dihydroxyvoriconazole [periplasm]

235. Deoxyuridine diffusion extracellular to periplasm
   Deoxyuridine [extracellular] <-> Deoxyuridine [periplasm]

236. deoxyuridine transport in via proton symport, periplasmatic
   Deoxyuridine [periplasm] + H+ [periplasm] -> Deoxyuridine [cytoplasm] + H+ [cytoplasm]

237. Dextrorphan O-Glucuronide diffusion extracellular to periplasm
   Dextrorphan O-Glucuronide [extracellular] <-> Dextrorphan O-Glucuronide [periplasm]

238. Dextrorphan diffusion extracellular to periplasm
   Dextrorphan [extracellular] <-> Dextrorphan [periplasm]

239. Efavirenz Glucuronide diffusion extracellular to periplasm
   Efavirenz Glucuronide [extracellular] <-> Efavirenz Glucuronide [periplasm]

240. Efavirenz diffusion extracellular to periplasm
   Efavirenz [extracellular] <-> Efavirenz [periplasm]

241. Eltrombopag Glucuronide (M2) diffusion extracellular to periplasm
   Eltrombopag Glucuronide (M2) [extracellular] <-> Eltrombopag Glucuronide (M2) [periplasm]

242. Eltrombopag M3 (Glucuronide Conjugate) diffusion extracellular to periplasm
   Eltrombopag M3 (Glucuronide Conjugate) [extracellular] <-> Eltrombopag M3 (Glucuronide Conjugate) [periplasm]

243. Eltrombopag M4 (Glucuronide Conjugate) diffusion extracellular to periplasm
   Eltrombopag M4 (Glucuronide Conjugate) [extracellular] <-> Eltrombopag M4 (Glucuronide Conjugate) [periplasm]

244. Eltrombopag diffusion extracellular to periplasm
   Eltrombopag [extracellular] <-> Eltrombopag [periplasm]

245. 17beta-estradiol 3-glucosiduronic acid diffusion extracellular to periplasm
   17beta-estradiol 3-glucosiduronic acid [extracellular] <-> 17beta-estradiol 3-glucosiduronic acid [periplasm]

246. estradiol diffusion extracellular to periplasm
   Estradiol c [extracellular] <-> Estradiol c [periplasm]

247. 16-Glucuronide-estriol diffusion extracellular to periplasm
   16-Glucuronide-estriol [extracellular] <-> 16-Glucuronide-estriol [periplasm]

248. estriol diffusion extracellular to periplasm
   Estriol c [extracellular] <-> Estriol c [periplasm]

249. estrone 3-glucosiduronic acid diffusion extracellular to periplasm
   estrone 3-glucosiduronic acid [extracellular] <-> estrone 3-glucosiduronic acid [periplasm]

250. estrone diffusion extracellular to periplasm
   Estrone cytosol [extracellular] <-> Estrone cytosol [periplasm]

251. Ezetimibe Glucuronide diffusion extracellular to periplasm
   Ezetimibe Glucuronide [extracellular] <-> Ezetimibe Glucuronide [periplasm]

252. Ezetimibe diffusion extracellular to periplasm
   Ezetimibe [extracellular] <-> Ezetimibe [periplasm]

253. Fe2+ diffusion extracellular to periplasm
   Fe2+ [extracellular] <-> Fe2+ [periplasm]

254. iron (II) transport via ABC system, periplasmatic
   ATP [cytoplasm] + Fe2+ [periplasm] + H2O [cytoplasm] -> ADP [cytoplasm] + Fe2+ [cytoplasm] + H+ [cytoplasm] + phosphate [cytoplasm]

255. Fe3+ diffusion extracellular to periplasm
   Fe3+ [extracellular] <-> Fe3+ [periplasm]

256. iron (III) transport via ABC system, periplasmatic, EC 3.6.3.30
   ATP [cytoplasm] + Fe3+ [periplasm] + H2O [cytoplasm] -> ADP [cytoplasm] + Fe3+ [cytoplasm] + H+ [cytoplasm] + phosphate [cytoplasm]

257. Formate diffusion extracellular to periplasm
   Formate [extracellular] <-> Formate [periplasm]

258. formate transport via diffusion, periplasmatic
   Formate [periplasm] <-> Formate [cytoplasm]

259. D-Fructose diffusion extracellular to periplasm
   D-Fructose [extracellular] <-> D-Fructose [periplasm]

260. Fumarate diffusion extracellular to periplasm
   Fumarate [extracellular] <-> Fumarate [periplasm]

261. fumarate irreversible transport via symport, periplasmatic
   Fumarate [periplasm] + H+ [periplasm] -> Fumarate [cytoplasm] + H+ [cytoplasm]

262. fluvstatin-glucuronide diffusion extracellular to periplasm
   fluvstatin-glucuronide [extracellular] <-> fluvstatin-glucuronide [periplasm]

263. des-isopropyl-dihydro-fluvastatin-tetranor-glucuronide diffusion extracellular to periplasm
   des-isopropyl-dihydro-fluvastatin-tetranor-glucuronide [extracellular] <-> des-isopropyl-dihydro-fluvastatin-tetranor-glucuronide [periplasm]

264. des-isopropyl-dihydro-fluvastatin-tetranor diffusion extracellular to periplasm
   des-isopropyl-dihydro-fluvastatin-tetranor [extracellular] <-> des-isopropyl-dihydro-fluvastatin-tetranor [periplasm]

265. fluvastatin diffusion extracellular to periplasm
   fluvastatin [extracellular] <-> fluvastatin [periplasm]

266. galacturonate transport in via proton symport, periplasmatic
   D-Galacturonate [cytoplasm] + H+ [cytoplasm] <-> D-Galacturonate [periplasm] + H+ [periplasm]

267. D-Galacturonate diffusion extracellular to periplasm
   D-Galacturonate [extracellular] <-> D-Galacturonate [periplasm]

268. D-Galactose diffusion extracellular to periplasm
   D-Galactose [extracellular] <-> D-Galactose [periplasm]

269. Galactose Transport (Uniport), periplasmatic
   D-Galactose [periplasm] <-> D-Galactose [cytoplasm]

270. gamma-butyrobetaine diffusion extracellular to periplasm
   gamma-butyrobetaine [extracellular] <-> gamma-butyrobetaine [periplasm]

271. gbbtn[c] ABC transport, periplasmatic
   ATP [cytoplasm] + gamma-butyrobetaine [periplasm] + H2O [cytoplasm] -> ADP [cytoplasm] + gamma-butyrobetaine [cytoplasm] + H+ [cytoplasm] + phosphate [cytoplasm]

272. Glycocholate diffusion extracellular to periplasm
   glycocholate [extracellular] <-> glycocholate [periplasm]

273. glucuronide-conjugate of 3-methoxy-acetaminophen diffusion extracellular to periplasm
   glucuronide-conjugate of 3-methoxy-acetaminophen [extracellular] <-> glucuronide-conjugate of 3-methoxy-acetaminophen [periplasm]

274. D-glucuronate diffusion extracellular to periplasm
   D-glucuronate [extracellular] <-> D-glucuronate [periplasm]

275. glucuronate transport in via proton symport, periplasmatic
   D-glucuronate [periplasm] + H+ [periplasm] <-> D-glucuronate [cytoplasm] + H+ [cytoplasm]

276. D-glucose diffusion extracellular to periplasm
   D-glucose [extracellular] <-> D-glucose [periplasm]

277. D-glucose transport via ABC system, periplasmatic, EC 3.6.3.17
   ATP [cytoplasm] + D-glucose [periplasm] + H2O [cytoplasm] -> ADP [cytoplasm] + D-glucose [cytoplasm] + H+ [cytoplasm] + phosphate [cytoplasm]

278. Galantamine Glucuronide diffusion extracellular to periplasm
   Galantamine Glucuronide [extracellular] <-> Galantamine Glucuronide [periplasm]

279. Galantamine diffusion extracellular to periplasm
   Galantamine [extracellular] <-> Galantamine [periplasm]

280. Glycyl-L-asparagine diffusion extracellular to periplasm
   Glycyl-L-asparagine [extracellular] <-> Glycyl-L-asparagine [periplasm]

281. Glycyl-L-asparagine transport via ABC system, periplasmatic
   ATP [cytoplasm] + Glycyl-L-asparagine [periplasm] + H2O [cytoplasm] -> ADP [cytoplasm] + Glycyl-L-asparagine [cytoplasm] + H+ [cytoplasm] + phosphate [cytoplasm]

282. Glycyl-L-aspartate diffusion extracellular to periplasm
   Glycyl-L-aspartate [extracellular] <-> Glycyl-L-aspartate [periplasm]

283. Glycyl-L-aspartate transport via ABC system, periplasmatic
   ATP [cytoplasm] + Glycyl-L-aspartate [periplasm] + H2O [cytoplasm] -> ADP [cytoplasm] + Glycyl-L-aspartate [cytoplasm] + H+ [cytoplasm] + phosphate [cytoplasm]

284. glycine betaine diffusion extracellular to periplasm
   glycine betaine [extracellular] <-> glycine betaine [periplasm]

285. Glycine betaine transport via ABC system, periplasmatic
   ATP [cytoplasm] + glycine betaine [periplasm] + H2O [cytoplasm] -> ADP [cytoplasm] + glycine betaine [cytoplasm] + H+ [cytoplasm] + phosphate [cytoplasm]

286. Gly-Cys diffusion extracellular to periplasm
   Gly-Cys [extracellular] <-> Gly-Cys [periplasm]

287. Gly-Cys ABC transporter, periplasmatic
   ATP [cytoplasm] + Gly-Cys [periplasm] + H2O [cytoplasm] -> ADP [cytoplasm] + Gly-Cys [cytoplasm] + H+ [cytoplasm] + phosphate [cytoplasm]

288. Glycyl-L-glutamine diffusion extracellular to periplasm
   Glycyl-L-glutamine [extracellular] <-> Glycyl-L-glutamine [periplasm]

289. Glycyl-L-glutamine transport via ABC system, periplasmatic
   ATP [cytoplasm] + Glycyl-L-glutamine [periplasm] + H2O [cytoplasm] -> ADP [cytoplasm] + Glycyl-L-glutamine [cytoplasm] + H+ [cytoplasm] + phosphate [cytoplasm]

290. Glycyl-L-glutamate diffusion extracellular to periplasm
   Glycyl-L-glutamate [extracellular] <-> Glycyl-L-glutamate [periplasm]

291. Glycyl-L-glutamate transport via ABC system, periplasmatic
   ATP [cytoplasm] + Glycyl-L-glutamate [periplasm] + H2O [cytoplasm] -> ADP [cytoplasm] + Glycyl-L-glutamate [cytoplasm] + H+ [cytoplasm] + phosphate [cytoplasm]

292. Glycylleucine diffusion extracellular to periplasm
   Glycylleucine [extracellular] <-> Glycylleucine [periplasm]

293. Transport of Glycylleucine by the Apical Pept1 Amino Acid Transporters, periplasmatic
   Glycylleucine [periplasm] + H+ [periplasm] -> Glycylleucine [cytoplasm] + H+ [cytoplasm]

294. Glycyl-L-methionine diffusion extracellular to periplasm
   Glycyl-L-methionine [extracellular] <-> Glycyl-L-methionine [periplasm]

295. Glycyl-L-methionine transport via ABC system, periplasmatic
   ATP [cytoplasm] + Glycyl-L-methionine [periplasm] + H2O [cytoplasm] -> ADP [cytoplasm] + Glycyl-L-methionine [cytoplasm] + H+ [cytoplasm] + phosphate [cytoplasm]

296. Glycylphenylalanine diffusion extracellular to periplasm
   Glycylphenylalanine [extracellular] <-> Glycylphenylalanine [periplasm]

297. Glycyl-L-phenylalanine transport via ABC system, periplasmatic
   ATP [cytoplasm] + Glycylphenylalanine [periplasm] + H2O [cytoplasm] -> ADP [cytoplasm] + Glycylphenylalanine [cytoplasm] + H+ [cytoplasm] + phosphate [cytoplasm]

298. Glycylproline diffusion extracellular to periplasm
   Glycylproline [extracellular] <-> Glycylproline [periplasm]

299. Glycyl-L-proline transport via ABC system, periplasmatic
   ATP [cytoplasm] + Glycylproline [periplasm] + H2O [cytoplasm] -> ADP [cytoplasm] + Glycylproline [cytoplasm] + H+ [cytoplasm] + phosphate [cytoplasm]

300. Glycyl-L-tyrosine diffusion extracellular to periplasm
   Glycyl-L-tyrosine [extracellular] <-> Glycyl-L-tyrosine [periplasm]

301. Glycyl-L-tyrosine transport via ABC system, periplasmatic
   ATP [cytoplasm] + Glycyl-L-tyrosine [periplasm] + H2O [cytoplasm] -> ADP [cytoplasm] + Glycyl-L-tyrosine [cytoplasm] + H+ [cytoplasm] + phosphate [cytoplasm]

302. Glycine diffusion extracellular to periplasm
   Glycine [extracellular] <-> Glycine [periplasm]

303. Gemfibrozil 1-O-Beta-Glucuronide diffusion extracellular to periplasm
   Gemfibrozil 1-O-Beta-Glucuronide [extracellular] <-> Gemfibrozil 1-O-Beta-Glucuronide [periplasm]

304. M3 Glucuronide diffusion extracellular to periplasm
   M3 Glucuronide [extracellular] <-> M3 Glucuronide [periplasm]

305. Gemfibrozil M3 (Benzoic Acid Metabolite) diffusion extracellular to periplasm
   Gemfibrozil M3 (Benzoic Acid Metabolite) [extracellular] <-> Gemfibrozil M3 (Benzoic Acid Metabolite) [periplasm]

306. M2 Glucuronide diffusion extracellular to periplasm
   M2 Glucuronide [extracellular] <-> M2 Glucuronide [periplasm]

307. Gemfibrozil M2 (Benzyl Alcohol Metabolite) diffusion extracellular to periplasm
   Gemfibrozil M2 (Benzyl Alcohol Metabolite) [extracellular] <-> Gemfibrozil M2 (Benzyl Alcohol Metabolite) [periplasm]

308. M1 Glucuronide diffusion extracellular to periplasm
   M1 Glucuronide [extracellular] <-> M1 Glucuronide [periplasm]

309. Gemfibrozil M1 (4-Ring Hydroxylated Metabolite) diffusion extracellular to periplasm
   Gemfibrozil M1 (4-Ring Hydroxylated Metabolite) [extracellular] <-> Gemfibrozil M1 (4-Ring Hydroxylated Metabolite) [periplasm]

310. Gemfibrozil diffusion extracellular to periplasm
   Gemfibrozil [extracellular] <-> Gemfibrozil [periplasm]

311. glucuronide-thiomethyl-acetaminophen conjugate diffusion extracellular to periplasm
   glucuronide-thiomethyl-acetaminophen conjugate [extracellular] <-> glucuronide-thiomethyl-acetaminophen conjugate [periplasm]

312. Water diffusion extracellular to periplasm
   H2O [extracellular] <-> H2O [periplasm]

313. H2O Transport via Diffusion, periplasmatic
   H2O [periplasm] <-> H2O [cytoplasm]

314. Mercury (Hg+2) ABC transporter, periplasmatic
   ATP [cytoplasm] + H2O [cytoplasm] + Hg2+ [cytoplasm] -> ADP [cytoplasm] + H+ [cytoplasm] + Hg2+ [periplasm] + phosphate [cytoplasm]

315. Hg2+ diffusion extracellular to periplasm
   Hg2+ [extracellular] <-> Hg2+ [periplasm]

316. Hesperetin 3,7-Diglucuronide diffusion extracellular to periplasm
   Hesperetin 3,7-Diglucuronide [extracellular] <-> Hesperetin 3,7-Diglucuronide [periplasm]

317. Hesperetin 3-O-Glucuronide 7-Sulfate diffusion extracellular to periplasm
   Hesperetin 3-O-Glucuronide 7-Sulfate [extracellular] <-> Hesperetin 3-O-Glucuronide 7-Sulfate [periplasm]

318. Hesperetin 3-O-Glucuronide (Aglycone Of Hesperidin) diffusion extracellular to periplasm
   Hesperetin 3-O-Glucuronide (Aglycone Of Hesperidin) [extracellular] <-> Hesperetin 3-O-Glucuronide (Aglycone Of Hesperidin) [periplasm]

319. Hesperetin 3-O-Sulfate diffusion extracellular to periplasm
   Hesperetin 3-O-Sulfate [extracellular] <-> Hesperetin 3-O-Sulfate [periplasm]

320. Hesperetin 7-O-Glucuronide 3-Sulfate diffusion extracellular to periplasm
   Hesperetin 7-O-Glucuronide 3-Sulfate [extracellular] <-> Hesperetin 7-O-Glucuronide 3-Sulfate [periplasm]

321. Hesperetin 7-O-Glucuronide (Aglycone Of Hesperidin) diffusion extracellular to periplasm
   Hesperetin 7-O-Glucuronide (Aglycone Of Hesperidin) [extracellular] <-> Hesperetin 7-O-Glucuronide (Aglycone Of Hesperidin) [periplasm]

322. Hesperetin 7-O-Sulfate diffusion extracellular to periplasm
   Hesperetin 7-O-Sulfate [extracellular] <-> Hesperetin 7-O-Sulfate [periplasm]

323. Hesperetin diffusion extracellular to periplasm
   Hesperetin [extracellular] <-> Hesperetin [periplasm]

324. Hypoxanthine diffusion extracellular to periplasm
   Hypoxanthine [extracellular] <-> Hypoxanthine [periplasm]

325. Hypoxanthine transport irreversible, periplasmatic
   Hypoxanthine [periplasm] -> Hypoxanthine [cytoplasm]

326. proton diffusion extracellular to periplasm
   H+ [extracellular] <-> H+ [periplasm]

327. ibuprofen acyl glucuronide diffusion extracellular to periplasm
   ibuprofen acyl glucuronide [extracellular] <-> ibuprofen acyl glucuronide [periplasm]

328. ibuprofen-S diffusion extracellular to periplasm
   ibuprofen-S [extracellular] <-> ibuprofen-S [periplasm]

329. Indomethacin Glucuronide diffusion extracellular to periplasm
   Indomethacin Glucuronide [extracellular] <-> Indomethacin Glucuronide [periplasm]

330. Indomethacin diffusion extracellular to periplasm
   Indomethacin [extracellular] <-> Indomethacin [periplasm]

331. Inosine diffusion extracellular to periplasm
   Inosine [extracellular] <-> Inosine [periplasm]

332. Inosine Transport in via Proton Symport, Reversible, periplasmatic
   H+ [periplasm] + Inosine [periplasm] <-> H+ [cytoplasm] + Inosine [cytoplasm]

333. Indanyl Glucuronide M1 diffusion extracellular to periplasm
   Indanyl Glucuronide M1 [extracellular] <-> Indanyl Glucuronide M1 [periplasm]

334. Indinavir diffusion extracellular to periplasm
   Indinavir [extracellular] <-> Indinavir [periplasm]

335. Isocaproate diffusion extracellular to periplasm
   Isocaproate [extracellular] <-> Isocaproate [periplasm]

336. Isocaproate transport via proton symport, periplasmatic
   H+ [periplasm] + Isocaproate [periplasm] <-> H+ [cytoplasm] + Isocaproate [cytoplasm]

337. Isosorbide 5-Mononitrate 2-Beta-D-Glucuronide diffusion extracellular to periplasm
   Isosorbide 5-Mononitrate 2-Beta-D-Glucuronide [extracellular] <-> Isosorbide 5-Mononitrate 2-Beta-D-Glucuronide [periplasm]

338. Isosorbide 5-Mononitrate  diffusion extracellular to periplasm
   Isosorbide 5-Mononitrate [extracellular] <-> Isosorbide 5-Mononitrate [periplasm]

339. Isovalerate, 3-Methylbutanoate diffusion extracellular to periplasm
   Isovalerate, 3-Methylbutanoate [extracellular] <-> Isovalerate, 3-Methylbutanoate [periplasm]

340. Isovalerate transport via proton symport, periplasmatic
   H+ [periplasm] + Isovalerate, 3-Methylbutanoate [periplasm] <-> H+ [cytoplasm] + Isovalerate, 3-Methylbutanoate [cytoplasm]

341. Ketoprofen Glucuronide diffusion extracellular to periplasm
   Ketoprofen Glucuronide [extracellular] <-> Ketoprofen Glucuronide [periplasm]

342. Ketoprofen (2-(3-Benzoylphenyl)Propionic Acid) diffusion extracellular to periplasm
   Ketoprofen (2-(3-Benzoylphenyl)Propionic Acid) [extracellular] <-> Ketoprofen (2-(3-Benzoylphenyl)Propionic Acid) [periplasm]

343. Lactulose diffusion extracellular to periplasm
   Lactulose [extracellular] <-> Lactulose [periplasm]

344. Lactulose transport via proton symport, periplasmatic
   H+ [periplasm] + Lactulose [periplasm] <-> H+ [cytoplasm] + Lactulose [cytoplasm]

345. D-lactate diffusion extracellular to periplasm
   D-lactate [extracellular] <-> D-lactate [periplasm]

346. D-Lactate Transport via Proton Symport, periplasmatic
   H+ [periplasm] + D-lactate [periplasm] <-> H+ [cytoplasm] + D-lactate [cytoplasm]

347. L-leucine diffusion extracellular to periplasm
   L-leucine [extracellular] <-> L-leucine [periplasm]

348. L-leucine reversible transport via proton symport, periplasmatic
   H+ [periplasm] + L-leucine [periplasm] <-> H+ [cytoplasm] + L-leucine [cytoplasm]

349. Losartan-E3174/ losartan-M6 diffusion extracellular to periplasm
   Losartan-E3174/ losartan-M6 [extracellular] <-> Losartan-E3174/ losartan-M6 [periplasm]

350. Losartan-N1-glucuronide diffusion extracellular to periplasm
   Losartan-N1-glucuronide [extracellular] <-> Losartan-N1-glucuronide [periplasm]

351. Losartan-M4 (glucuronide derivative) diffusion extracellular to periplasm
   Losartan-M4 (glucuronide derivative) [extracellular] <-> Losartan-M4 (glucuronide derivative) [periplasm]

352. Losartan-N2-glucuronide / Losartan-M7 diffusion extracellular to periplasm
   Losartan-N2-glucuronide / Losartan-M7 [extracellular] <-> Losartan-N2-glucuronide / Losartan-M7 [periplasm]

353. Losartan diffusion extracellular to periplasm
   Losartan [extracellular] <-> Losartan [periplasm]

354. L-lysine diffusion extracellular to periplasm
   L-lysine [extracellular] <-> L-lysine [periplasm]

355. L-lysine transport out via proton antiport reversible, periplasmatic
   H+ [periplasm] + L-lysine [cytoplasm] <-> H+ [cytoplasm] + L-lysine [periplasm]

356. Glycodeoxycholic Acid diffusion extracellular to periplasm
   Glycodeoxycholic Acid [extracellular] <-> Glycodeoxycholic Acid [periplasm]

357. mannotriose (beta-1,4) diffusion extracellular to periplasm
   mannotriose (beta-1,4) [extracellular] <-> mannotriose (beta-1,4) [periplasm]

358. mannotriose transport via ABC transporter, periplasmatic
   ATP [cytoplasm] + H2O [cytoplasm] + mannotriose (beta-1,4) [periplasm] -> ADP [cytoplasm] + H+ [cytoplasm] + mannotriose (beta-1,4) [cytoplasm] + phosphate [cytoplasm]

359. D-Mannose diffusion extracellular to periplasm
   D-Mannose [extracellular] <-> D-Mannose [periplasm]

360. mannose transport via ABC transporter, periplasmatic
   ATP [cytoplasm] + H2O [cytoplasm] + D-Mannose [periplasm] -> ADP [cytoplasm] + H+ [cytoplasm] + D-Mannose [cytoplasm] + phosphate [cytoplasm]

361. Midazolam-Glucuronide diffusion extracellular to periplasm
   Midazolam-Glucuronide [extracellular] <-> Midazolam-Glucuronide [periplasm]

362. Midazolam Glucuronide diffusion extracellular to periplasm
   Midazolam Glucuronide [extracellular] <-> Midazolam Glucuronide [periplasm]

363. Midazolam diffusion extracellular to periplasm
   Midazolam [extracellular] <-> Midazolam [periplasm]

364. methanol diffusion extracellular to periplasm
   methanol [extracellular] <-> methanol [periplasm]

365. Methanol Diffusion, periplasmatic
   methanol [periplasm] <-> methanol [cytoplasm]

366. L-methionyl-L-alanine diffusion extracellular to periplasm
   L-methionyl-L-alanine [extracellular] <-> L-methionyl-L-alanine [periplasm]

367. L-methionyl-L-alanine transport via ABC system, periplasmatic
   ATP [cytoplasm] + H2O [cytoplasm] + L-methionyl-L-alanine [periplasm] -> ADP [cytoplasm] + H+ [cytoplasm] + L-methionyl-L-alanine [cytoplasm] + phosphate [cytoplasm]

368. L-methionine-R-sulfoxide diffusion extracellular to periplasm
   L-methionine-R-sulfoxide [extracellular] <-> L-methionine-R-sulfoxide [periplasm]

369. L-methionine R-oxide transport via ABC system, periplasmatic
   ATP [cytoplasm] + H2O [cytoplasm] + L-methionine-R-sulfoxide [periplasm] -> ADP [cytoplasm] + H+ [cytoplasm] + L-methionine-R-sulfoxide [cytoplasm] + phosphate [cytoplasm]

370. L-Methionine Sulfoxide diffusion extracellular to periplasm
   L-Methionine Sulfoxide [extracellular] <-> L-Methionine Sulfoxide [periplasm]

371. L-methionine S-oxide transport via ABC system, periplasmatic
   ATP [cytoplasm] + H2O [cytoplasm] + L-Methionine Sulfoxide [periplasm] -> ADP [cytoplasm] + H+ [cytoplasm] + L-Methionine Sulfoxide [cytoplasm] + phosphate [cytoplasm]

Subsystem: Transport, periplasmatic